Organism: Eubacterium uniforme. Proteins placed by automatic annotation (unreviewed entries).

Sub-pathway: L-valine from pyruvate
Step 1 of 4: acetolactate synthase (EC 2.2.1.6). Genes: SAMN02745111_00021 (A0A1T4V3N4), SAMN02745111_01569 (A0A1T4VU22)
  2 pyruvate + H(+) = (2S)-2-acetolactate + CO2 [RHEA:25249]
Step 2 of 4: ketol-acid reductoisomerase (NADP(+)) (EC 1.1.1.86); ketol-acid reductoisomerase [NAD(P)(+)] (EC 1.1.1.383). Genes: ilvC (SAMN02745111_01568, A0A1T4VTU7)
  (2R)-2,3-dihydroxy-3-methylbutanoate + NADP(+) = (2S)-2-acetolactate + NADPH + H(+) [RHEA:22068]
  (2R,3R)-2,3-dihydroxy-3-methylpentanoate + NADP(+) = (S)-2-ethyl-2-hydroxy-3-oxobutanoate + NADPH + H(+) [RHEA:13493]
Step 3 of 4: dihydroxy-acid dehydratase (EC 4.2.1.9). Genes: ilvD (SAMN02745111_00020, A0A1T4V3R9)
  (2R,3R)-2,3-dihydroxy-3-methylpentanoate = (S)-3-methyl-2-oxopentanoate + H2O [RHEA:27694]
  (2R)-2,3-dihydroxy-3-methylbutanoate = 3-methyl-2-oxobutanoate + H2O [RHEA:24809]
Step 4 of 4: branched-chain-amino-acid transaminase (EC 2.6.1.42). Genes: SAMN02745111_00462 (A0A1T4V906)
  L-isoleucine + 2-oxoglutarate = (S)-3-methyl-2-oxopentanoate + L-glutamate [RHEA:24801]
  L-leucine + 2-oxoglutarate = 4-methyl-2-oxopentanoate + L-glutamate [RHEA:18321]
  L-valine + 2-oxoglutarate = 3-methyl-2-oxobutanoate + L-glutamate [RHEA:24813]

Pathway: L-valine biosynthesis (amino-acid biosynthesis) in Eubacterium uniforme.
